One subsystem of 198815.4 (emmamglass/ProbioticsAndWomensHealth), a genome-scale metabolic model of Vibrio superstes: 90 reactions and 119 genes.
The model file names no subsystems; reactions are grouped by the subsystem or pathway that their identifiers have in BiGG, VMH, KEGG or MetaCyc, so a group may be only a fragment of its pathway.
Gene identifiers with a prefix, such as mwo:MWSIV6_1018, appear to be sequence matches in KEGG and can belong to other species.

1. Glutamine Ribosylpyrophosphate 5-Phosphate Amidotransferase, EC 2.4.2.14
   L-Glutamine + PRPP + H2O => PPi + L-Glutamate + 5-Phosphoribosylamine + H+  (cytosol)
   Genes: mwo:MWSIV6_1018 or vbr:A6E01_08460

2. Phosphoribosylglycinamide Synthetase, EC 6.3.4.13
   ATP + Glycine + 5-Phosphoribosylamine => ADP + Phosphate + H+ + GAR  (cytosol)
   Genes: vbr:A6E01_12275

3. Phosphoribosylglycinamide Formyltransferase, EC 2.1.2.2
   10-Formyltetrahydrofolate + GAR <=> H+ + Tetrahydrofolate + N-Formyl-GAR  (cytosol)
   Genes: vbr:A6E01_09570 or vbr:A6E01_06190

4. 10-Formyltetrahydrofolate:5'-phosphoribosyl-5-amino-4-, EC 2.1.2.3
   10-Formyltetrahydrofolate + AICAR <=> FAICAR + Tetrahydrofolate  (cytosol)
   Genes: vbr:A6E01_12270

5. IMP 1,2-hydrolase (decyclizing), EC 2.1.2.3, 3.5.4.10
   FAICAR => H2O + IMP  (cytosol)
   Genes: vbr:A6E01_12270

6. 5'-AMP nucleotidase, EC 3.1.3.5, 3.1.3.99
   H2O + IMP <=> Inosine + Phosphate  (cytosol)
   Genes: celh:GXP71_05055 or vbr:A6E01_10825 or vbr:A6E01_16520 or bana:BARAN1_0251 or mdv:C5Q96_06450 or vas:GT360_07880 or vbr:A6E01_03500

7. Adenosine Deaminase, EC 3.5.4.4
   H2O + H+ + Adenosine <=> NH3 + Inosine  (cytosol)
   Genes: vbr:A6E01_15470

8. Inosine Kinase, EC 2.7.1.73
   ATP + Inosine <=> ADP + H+ + IMP  (cytosol)
   Genes: vbr:A6E01_05255 or vbr:A6E01_16005

9. ADENYLOSUCCINATE-SYNTHASE-RXN, EC 6.3.4.4
   GTP + L-Aspartate + IMP => Phosphate + GDP + 2 H+ + Adenylosuccinate  (cytosol)
   Genes: vta:A2768 or vsp:VS_1642

10. 6-N-(1,2-dicarboxyethyl)AMP AMP-lyase, EC 4.3.2.2
   Adenylosuccinate <=> AMP + Fumarate  (cytosol)
   Genes: psts:E05_36400 or vbr:A6E01_05145

11. 6-N-(1,2-Dicarboxyethyl)Amp Amp-Lyase, EC 4.3.2.2
   SAICAR <=> Fumarate + AICAR  (cytosol)
   Genes: psts:E05_36400 or vbr:A6E01_05145

12. IMP dehydrogenase, EC 1.1.1.205
   H2O + NAD + IMP <=> NADH + H+ + XMP  (cytosol)
   Genes: dej:AWY79_15150 or vbr:A6E01_10235 or mpz:Marpi_0535

13. Xanthosine 5'-Phosphate Phosphohydrolase, EC 3.1.3.5
   H2O + XMP => Xanthosine + Phosphate  (cytosol)
   Genes: celh:GXP71_05055 or vbr:A6E01_10825 or vbr:A6E01_16520 or bana:BARAN1_0251 or mdv:C5Q96_06450 or vas:GT360_07880 or vbr:A6E01_03500

14. Gmp Synthetase, EC 6.3.4.1, 6.3.5.2
   ATP + NH3 + XMP => PPi + AMP + 3 H+ + GMP  (cytosol)
   Genes: ftu:FTT_0909 or vbr:A6E01_10230

15. Guanylate Kinase, EC 2.7.4.8
   ATP + H+ + GMP <=> GDP + ADP  (cytosol)
   Genes: vbr:A6E01_12340

16. 5'-AMP nucleotidase, EC 3.1.3.5
   H2O + GMP <=> Guanosine + Phosphate  (cytosol)
   Genes: celh:GXP71_05055 or vbr:A6E01_10825 or vbr:A6E01_16520 or bana:BARAN1_0251 or mdv:C5Q96_06450 or vas:GT360_07880 or vbr:A6E01_03500

17. ATP:guanosine 5'-phosphotransferase, EC 2.7.1.73
   ATP + Guanosine <=> ADP + H+ + GMP  (cytosol)
   Genes: vbr:A6E01_05255 or vbr:A6E01_16005

18. Inosine-5'-Phosphate:Nadp+ Oxidoreductase (Aminating), EC 1.6.6.8, 1.7.1.7
   NADPH + 2 H+ + GMP => NADP + NH3 + IMP  (cytosol)
   Genes: vtu:IX91_18640 or vcc:FAZ90_20235

19. GMP synthase, EC 6.3.5.2
   H2O + ATP + L-Glutamine + XMP => PPi + AMP + L-Glutamate + 3 H+ + GMP  (cytosol)
   Genes: ftu:FTT_0909 or vbr:A6E01_10230

20. Phosphoribosylformylglycinamidine Synthase, EC 6.3.5.3
   N-Formyl-GAR + H2O + ATP + L-Glutamine => ADP + Phosphate + L-Glutamate + H+ + 5'-Phosphoribosylformylglycinamidine  (cytosol)
   Genes: vbr:A6E01_09945 or hco:LOKO_01542

21. Phosphoribosylformylglycinamidine Cyclo-Ligase, EC 6.3.3.1
   5'-Phosphoribosylformylglycinamidine + ATP <=> AIR + ADP + Phosphate + H+  (cytosol)
   Genes: vbr:A6E01_09565

22. 5-Amino-1-(5-Phospho-D-Ribosyl)Imidazole:Carbon-Dioxide Ligase (Adp-Forming), EC 6.3.4.18
   ATP + H2CO3 + AIR => 5-phosphoribosyl-5-carboxyaminoimidazole + ADP + Phosphate + 2 H+  (cytosol)
   Genes: vbr:A6E01_00240

23. Sulfate Adenylyltransferase, EC 2.7.7.4
   APS + PPi => ATP + Sulfate  (cytosol)
   Genes: vbr:A6E01_17590 or gbm:Gbem_1629 or anc:GBB76_10480 or vbr:A6E01_17600 or srt:Srot_2684 or slac:SKTS_36270 or cuv:CUREI_10180 or pmob:HG718_01310 or nio:NITINOP_1277 or brq:CIT40_27720

24. GTP diphosphohydrolase (diphosphate-forming), EC 3.6.1.19, 3.6.1.8
   H2O + GTP => GMP + PPi + 2 H+  (cytosol)
   Genes: cst:CLOST_0588 or vbr:A6E01_11100 or vbr:A6E01_10860 or pbq:C3V37_07720

25. Adenylate Cyclase, Nucleus, EC 4.6.1.1
   ATP => cAMP + PPi + H+  (cytosol)
   Genes: len:LEP3755_10520 or ter:Tery_3412 or oni:Osc7112_6240 or rga:RGR602_CH00817 or arp:NIES39_E02730 or oxy:HCG48_01540 or msl:Msil_1887 or oac:Oscil6304_5106 or doa:AXF15_00100 or oxy:HCG48_15465 or eak:EKH55_3793 or laj:A0128_13095 or bof:FQV39_14950 or dwd:DSCW_13720 or lfs:HFV01_24045 or lfs:HFV01_30595 or csg:Cylst_4030 or oxy:HCG48_24790 or amih:CO731_02851 or aba:Acid345_2395 or vbr:A6E01_00335

26. Adenosine 3',5'-Phosphate 5'-Nucleotidohydrolase, Nucleus, EC 3.1.4.17, 3.1.4.53
   H2O + cAMP => AMP + H+  (cytosol)
   Genes: vbr:A6E01_01945 or dth:DICTH_1556 or eio:H9L01_08020

27. Guanylate Cyclase, Nucleus, EC 4.6.1.1, 4.6.1.2
   GTP => cGMP + PPi + H+  (cytosol)
   Genes: len:LEP3755_10520 or ter:Tery_3412 or oni:Osc7112_6240 or rga:RGR602_CH00817 or arp:NIES39_E02730 or oxy:HCG48_01540 or msl:Msil_1887 or oac:Oscil6304_5106 or doa:AXF15_00100 or oxy:HCG48_15465 or eak:EKH55_3793 or laj:A0128_13095 or bof:FQV39_14950 or dwd:DSCW_13720 or lfs:HFV01_24045 or lfs:HFV01_30595 or csg:Cylst_4030 or oxy:HCG48_24790 or amih:CO731_02851 or aba:Acid345_2395 or vbr:A6E01_00335

28. Diphosphate 5-Phospho-Alpha-D-Ribosyltransferase, EC 2.4.2.22, 2.4.2.7, 2.4.2.8
   Guanine + PRPP => PPi + H+ + GMP  (cytosol)
   Genes: vbr:A6E01_10595 or vbr:A6E01_08440 or vsh:BSZ05_18125 or vbr:A6E01_09925 or syf:Synpcc7942_2454

29. Xmp:Pyrophosphate Phosphoribosyltransferase, EC 2.4.2.22, 2.4.2.8
   XAN + PRPP => PPi + H+ + XMP  (cytosol)
   Genes: vbr:A6E01_10595 or vsh:BSZ05_18125 or vbr:A6E01_09925

30. (S)-Ureidoglycolate:NADP+ oxidoreductase, EC 1.1.1.154
   Ureidoglycolate + NADP <=> Oxalurate + NADPH + H+  (cytosol)
   Genes: vej:VEJY3_09395

31. (S)-Ureidoglycolate:NAD+ oxidoreductase, EC 1.1.1.154, 1.1.1.350
   NAD + Ureidoglycolate <=> Oxalurate + NADH + H+  (cytosol)
   Genes: vej:VEJY3_09395

32. Amp Phosphoribohydrolase, EC 3.2.2.4
   H2O + AMP <=> alpha-D-Ribose 5-phosphate + Adenine  (cytosol)
   Genes: vbr:A6E01_09820

33. ADENPRIBOSYLTRAN-RXN, EC 2.4.2.7, 2.4.2.8
   Adenine + PRPP => PPi + AMP + H+  (cytosol)
   Genes: vbr:A6E01_10595 or vbr:A6E01_08440 or vsh:BSZ05_18125 or syf:Synpcc7942_2454

34. Purine Nucleoside Phosphorylase, EC 2.4.2.1
   Phosphate + Adenosine <=> Adenine + Ribose 1-phosphate  (cytosol)
   Genes: vbr:A6E01_02820 or olo:ADJ70_08330

35. Deoxyadenosine:orthophosphate ribosyltransferase, EC 2.4.2.1
   Adenine + deoxyribose-1-phosphate => Phosphate + Deoxyadenosine  (cytosol)
   Genes: vbr:A6E01_02820 or olo:ADJ70_08330

36. Deoxyadenosine Aminohydrolase, EC 3.5.4.4
   H2O + H+ + Deoxyadenosine <=> NH3 + Deoxyinosine  (cytosol)
   Genes: vbr:A6E01_15470

37. Adenine aminohydrolase, EC 3.5.4.2
   H2O + H+ + Adenine <=> NH3 + HYXN  (cytosol)
   Genes: vbr:A6E01_06280

38. Hypoxanthine Phosphoribosyltransferase, EC 2.4.2.8
   HYXN + PRPP => PPi + H+ + IMP  (cytosol)
   Genes: vbr:A6E01_10595 or vsh:BSZ05_18125

39. Inosine:Phosphate Alpha-D-Ribosyltransferase, EC 2.4.2.1, 2.4.2.15
   HYXN + Ribose 1-phosphate => Phosphate + Inosine  (cytosol)
   Genes: vbr:A6E01_02820 or olo:ADJ70_08330

40. Deoxyinosine:orthophosphate ribosyltransferase, EC 2.4.2.1, 2.4.2.4
   HYXN + deoxyribose-1-phosphate => Deoxyinosine + Phosphate  (cytosol)
   Genes: vbr:A6E01_02820 or olo:ADJ70_08330

41. Xanthosine:Orthophosphate Ribosyltransferase, EC 2.4.2.-, 2.4.2.1
   XAN + Ribose 1-phosphate => Phosphate + Xanthosine  (cytosol)
   Genes: vbr:A6E01_02820 or olo:ADJ70_08330

42. Purine Nucleoside Phosphorylase, EC 2.4.2.1, 2.4.2.15
   Guanine + Ribose 1-phosphate => Phosphate + Guanosine  (cytosol)
   Genes: vbr:A6E01_02820 or olo:ADJ70_08330

43. Adp-Ribose Pyrophosphatase, EC 3.6.1.-, 3.6.1.13, 3.6.1.21
   ADPribose + H2O => AMP + 2 H+ + ribose-5-phosphate  (cytosol)
   Genes: vbr:A6E01_00765 or vbr:A6E01_01935 or vbr:A6E01_16290

44. 5'-Nucleotidase, EC 3.1.3.5
   H2O + AMP => Adenosine + Phosphate  (cytosol)
   Genes: celh:GXP71_05055 or vbr:A6E01_10825 or vbr:A6E01_16520 or bana:BARAN1_0251 or mdv:C5Q96_06450 or vas:GT360_07880 or vbr:A6E01_03500

45. 2'-Deoxyadenosine 5'-monophosphate phosphohydrolase, EC 3.1.3.5
   dAMP + H2O => Deoxyadenosine + Phosphate  (cytosol)
   Genes: celh:GXP71_05055 or vbr:A6E01_03715 or vbr:A6E01_10825 or vbr:A6E01_16520 or bana:BARAN1_0251 or mdv:C5Q96_06450 or vas:GT360_07880 or vbr:A6E01_03500

46. 1-(5'-Phosphoribosyl)-5-Amino-4-Imidazolecarboxamide:Pyrophosphate Phosphoribosyltransferase, EC 2.4.2.7
   5-Amino-4-imidazolecarboxyamide + PRPP => AICAR + PPi + H+  (cytosol)
   Genes: vbr:A6E01_08440 or syf:Synpcc7942_2454

47. Phosphoribosylaminoimidazole-Succinocarboxamide Synthetase, EC 6.3.2.6
   5'-Phosphoribosyl-4-carboxy-5-aminoimidazole + ATP + L-Aspartate => ADP + Phosphate + 2 H+ + SAICAR  (cytosol)
   Genes: vbr:A6E01_05935

48. Allantoinase, EC 3.5.2.5
   (S)-(+)-allantoin + H2O => Allantoate + H+  (cytosol)
   Genes: vbr:A6E01_03955

49. Allantoate deiminase, EC 3.5.3.9
   H2O + 2 H+ + Allantoate <=> Ureidoglycine + CO2 + NH3  (cytosol)
   Genes: vbr:A6E01_17785 or vsh:BSZ05_20175

50. 3.6.4.9-RXN, EC 3.6.1.15, 3.6.1.3, 3.6.1.5
   H2O + ATP => ADP + Phosphate + H+  (cytosol)
   Genes: smi:BN406_04081 or vbr:A6E01_07590 or gps:C427_1952 or vbr:A6E01_10860 or gms:SOIL9_02260 or vbr:A6E01_06535 or plut:EI981_14300

51. Urate,Nadh:Oxygen Oxidoreductase (5-Hydroxyisourate Forming), EC 1.14.13.113
   Urate + NADH + O2 + H+ => 5-Hydroxyisourate + H2O + NAD  (cytosol)
   Genes: kgy:EHF36_08190

52. P1,P4-Bis(5'-nucleosyl)-tetraphosphate nucleotidohydrolase, EC 3.6.1.17
   XppppX + H2O => H+ + XMP + XTP  (cytosol)
   Genes: psl:Psta_4141

53. XTP pyrophosphohydrolase, EC 3.6.1.-, 3.6.1.19, 3.6.1.66
   XTP + H2O => XMP + PPi + 2 H+  (cytosol)
   Genes: cst:CLOST_0588 or vbr:A6E01_11100 or pbq:C3V37_07720

54. Bis(5'-Nucleosyl)-Tetraphosphatase (Asymmetrical), EC 3.6.1.17
   GppppG + H2O => GTP + H+ + GMP  (cytosol)
   Genes: psl:Psta_4141

55. Deoxyguanosine:orthophosphate ribosyltransferase, EC 2.4.2.1, 2.4.2.4
   Guanine + deoxyribose-1-phosphate => Phosphate + Deoxyguanosine  (cytosol)
   Genes: vbr:A6E01_02820 or olo:ADJ70_08330

56. dGTP triphosphohydrolase, EC 3.1.5.1
   H2O + dGTP <=> Deoxyguanosine + H+ + Triphosphate  (cytosol)
   Genes: vbr:A6E01_03710

57. ATP:deoxyguanosine 5'-phosphotransferase, EC 2.7.1.113
   ATP + Deoxyguanosine <=> ADP + H+ + dGMP  (cytosol)
   Genes: rter:IDM49_03820

58. Dgmp Phosphotransferase, EC 2.7.4.12, 2.7.4.8
   ATP + H+ + dGMP <=> dGDP + ADP  (cytosol)
   Genes: vbr:A6E01_12340

59. 2'-Deoxyguanosine 5'-diphosphate:oxidized-thioredoxin, EC 1.17.4.1
   GDP + trdrd <=> H2O + dGDP + trdox  (cytosol)
   Genes: vbr:A6E01_07095 or pwo:UX70_C0001G1035 or vbr:A6E01_07100

60. dATP:pyruvate O2-phosphotransferase, EC 2.7.1.40
   Phosphoenolpyruvate + H+ + dGDP <=> Pyruvate + dGTP  (cytosol)
   Genes: vbr:A6E01_01690

61. GTP:pyruvate 2-O-phosphotransferase, EC 2.7.1.40
   GDP + Phosphoenolpyruvate + H+ <=> Pyruvate + GTP  (cytosol)
   Genes: vbr:A6E01_01690

62. dATP:pyruvate 2-O-phosphotransferase, EC 2.7.1.40
   Phosphoenolpyruvate + H+ + dADP <=> dATP + Pyruvate  (cytosol)
   Genes: vbr:A6E01_01690

63. Dadp Phosphotransferase, EC 2.7.4.6
   ATP + dADP <=> ADP + dATP  (cytosol)
   Genes: vbr:A6E01_10290

64. 2'-Deoxyguanosine 5'-triphosphate diphosphohydrolase, EC 3.6.1.-, 3.6.1.19
   dGTP + H2O => dGMP + PPi + 2 H+  (cytosol)
   Genes: cst:CLOST_0588 or vbr:A6E01_11100 or pbq:C3V37_07720

65. 2'-Deoxyguanosine 5'-monophosphate phosphohydrolase, EC 3.1.3.5
   H2O + dGMP => Deoxyguanosine + Phosphate  (cytosol)
   Genes: celh:GXP71_05055 or vbr:A6E01_03715 or vbr:A6E01_10825 or vbr:A6E01_16520 or bana:BARAN1_0251 or mdv:C5Q96_06450 or vas:GT360_07880 or vbr:A6E01_03500

66. Dgdp Phosphotransferase, EC 2.7.4.6
   ATP + dGDP <=> ADP + dGTP  (cytosol)
   Genes: vbr:A6E01_10290

67. 2'-Deoxyadenosine 5'-diphosphate:oxidized-thioredoxin, EC 1.17.4.1
   ADP + trdrd <=> dADP + H2O + trdox  (cytosol)
   Genes: vbr:A6E01_07095 or pwo:UX70_C0001G1035 or vbr:A6E01_07100

68. Atp:Damp Phosphotransferase, EC 2.7.4.11, 2.7.4.3
   ATP + H+ + dAMP <=> ADP + dADP  (cytosol)
   Genes: vbr:A6E01_09370

69. Gtp Diphosphokinase, EC 2.7.6.5
   ATP + GTP <=> Guanosine 5'-triphosphate,3'-diphosphate + AMP + 2 H+  (cytosol)
   Genes: bson:S101395_00311 or vbr:A6E01_10865 or vbr:A6E01_12350

70. Guanosine-5'-Triphosphate,3'-Diphosphate Pyrophosphatase, EC 3.6.1.11, 3.6.1.40
   H2O + Guanosine 5'-triphosphate,3'-diphosphate => Guanosine 3',5'-bis(diphosphate) + Phosphate + H+  (cytosol)
   Genes: vbr:A6E01_12815 or vbr:A6E01_02550 or tid:Thein_0147 or cthi:THC_1650

71. Guanosine-3',5'-bis(diphosphate) 3'-pyrophosphohydrolase, EC 3.1.7.2
   H2O + Guanosine 3',5'-bis(diphosphate) => PPi + GDP  (cytosol)
   Genes: vbr:A6E01_12350

72. Adenylokinase, EC 2.7.4.3
   ATP + AMP + H+ <=> 2 ADP  (cytosol)
   Genes: vbr:A6E01_09370

73. 2',3'-Cyclic GMP 3'-nucleotidohydrolase, EC 3.1.4.16
   2',3'-Cyclic GMP + H2O <=> Gp + H+  (cytosol)
   Genes: vbr:A6E01_07405 or vbr:A6E01_08670

74. 3'-nucleotidase (GMP), EC 3.1.3.6
   H2O + Gp => Phosphate + Guanosine  (cytosol)
   Genes: vbr:A6E01_07405 or vbr:A6E01_08670

75. 2',3'-Cyclic AMP 3'-nucleotidohydrolase, EC 3.1.4.16
   2',3'-Cyclic AMP + H2O <=> 3'-AMP + H+  (cytosol)
   Genes: vbr:A6E01_07405 or vbr:A6E01_08670

76. 3'-Adenosine monophosphate phosphohydrolase, EC 3.1.3.6
   H2O + 3'-AMP => Phosphate + Adenosine  (cytosol)
   Genes: vbr:A6E01_07405 or vbr:A6E01_08670

77. ATP:IDP phosphotransferase, EC 2.7.4.6
   ATP + IDP <=> ADP + ITP  (cytosol)
   Genes: vbr:A6E01_10290

78. Inosine 5'-triphosphate pyrophosphohydrolase, EC 3.6.1.-, 3.6.1.19, 3.6.1.8
   ITP + H2O => IMP + PPi + 2 H+  (cytosol)
   Genes: cst:CLOST_0588 or vbr:A6E01_11100 or vbr:A6E01_10860 or pbq:C3V37_07720

79. ATP:ADP phosphatransferase
   =>
   Genes: vbr:A6E01_10290 Closed in the default model.

80. Gdp Phosphotransferase, EC 2.7.4.6
   ATP + GDP <=> ADP + GTP  (cytosol)
   Genes: vbr:A6E01_10290

81. Atp:Didp Phosphotransferase, EC 2.7.4.6
   dIDP + ATP <=> dITP + ADP  (cytosol)
   Genes: vbr:A6E01_10290

82. 2'-Deoxyinosine-5'-triphosphate pyrophosphohydrolase, EC 3.6.1.-, 3.6.1.19
   dITP + H2O => dIMP + PPi + 2 H+  (cytosol)
   Genes: cst:CLOST_0588 or vbr:A6E01_11100 or pbq:C3V37_07720

83. 5-carboxyamino-1-(5-phospho-D-ribosyl)imidazole carboxymutase, EC 5.4.99.18
   5'-Phosphoribosyl-4-carboxy-5-aminoimidazole => 5-phosphoribosyl-5-carboxyaminoimidazole + H+  (cytosol)
   Genes: vbr:A6E01_00245 or mem:Memar_0055

84. (S)(+)-Allantoin racemase, EC 5.1.99.3
   Allantoin <=> (R)-Allantoin  (cytosol)
   Genes: vbr:A6E01_03960

85. Adenylylsulfate Kinase, EC 2.7.1.25
   ATP + APS <=> ADP + 3-phosphoadenylylsulfate + H+  (cytosol)
   Genes: anc:GBB76_10480 or srt:Srot_2684 or vbr:A6E01_17610 or pmob:HG718_01310 or nio:NITINOP_1277 or brq:CIT40_27720

86. APS:ATP adenylyltransferase, EC 2.7.7.53
   ATP + APS => Sulfate + H+ + AppppA  (cytosol)
   Genes: mets:DK389_12320

87. P1,P4-Bis(5'-Adenosyl)-Tetraphosphate Adenylohydrolase, EC 3.6.1.17, 3.6.1.61
   AppppA + H2O <=> ATP + AMP + H+  (cytosol)
   Genes: psl:Psta_4141

88. Bis(5'-Nucleosyl)-Tetraphosphatase (Symmetrical), EC 3.6.1.41
   H2O + AppppA <=> 2 ADP  (cytosol)
   Genes: vbr:A6E01_01580

89. ADP:ATP adenylyltransferase, EC 2.7.7.53
   ATP + ADP => Phosphate + H+ + AppppA  (cytosol)
   Genes: mets:DK389_12320

90. ATP Pyrophosphatase, EC 3.6.1.8
   H2O + ATP => PPi + AMP + 2 H+  (cytosol)
   Genes: vbr:A6E01_10860

Genes: mwo:MWSIV6_1018, vbr:A6E01_08460, vbr:A6E01_17590, gbm:Gbem_1629, anc:GBB76_10480, vbr:A6E01_17600, srt:Srot_2684, slac:SKTS_36270, cuv:CUREI_10180, pmob:HG718_01310, nio:NITINOP_1277, brq:CIT40_27720, psts:E05_36400, vbr:A6E01_05145, cst:CLOST_0588, vbr:A6E01_11100, pbq:C3V37_07720, vbr:A6E01_10860, len:LEP3755_10520, ter:Tery_3412, oni:Osc7112_6240, rga:RGR602_CH00817, arp:NIES39_E02730, oxy:HCG48_01540, msl:Msil_1887, oac:Oscil6304_5106, doa:AXF15_00100, oxy:HCG48_15465, eak:EKH55_3793, laj:A0128_13095, bof:FQV39_14950, dwd:DSCW_13720, lfs:HFV01_24045, lfs:HFV01_30595, csg:Cylst_4030, oxy:HCG48_24790, amih:CO731_02851, aba:Acid345_2395, vbr:A6E01_00335, vbr:A6E01_10595, vsh:BSZ05_18125, vbr:A6E01_08440, syf:Synpcc7942_2454, vbr:A6E01_09925, vej:VEJY3_09395, vbr:A6E01_09820, vbr:A6E01_12340, vbr:A6E01_00765, vbr:A6E01_01935, vbr:A6E01_16290, celh:GXP71_05055, vbr:A6E01_10825, vbr:A6E01_16520, bana:BARAN1_0251, mdv:C5Q96_06450, vas:GT360_07880, vbr:A6E01_03500, vbr:A6E01_03715, vbr:A6E01_01945, dth:DICTH_1556, eio:H9L01_08020, ftu:FTT_0909, vbr:A6E01_10230, vbr:A6E01_05935, vbr:A6E01_09565, vbr:A6E01_12270, vta:A2768, vsp:VS_1642, vbr:A6E01_09945, hco:LOKO_01542, vbr:A6E01_03955, vbr:A6E01_17785, vsh:BSZ05_20175, vbr:A6E01_09570, vbr:A6E01_06190, smi:BN406_04081, vbr:A6E01_07590, gps:C427_1952, gms:SOIL9_02260, vbr:A6E01_06535, plut:EI981_14300, kgy:EHF36_08190, psl:Psta_4141, vbr:A6E01_02820, olo:ADJ70_08330, bson:S101395_00311, vbr:A6E01_10865, vbr:A6E01_12350, vbr:A6E01_07095, pwo:UX70_C0001G1035, vbr:A6E01_07100, vbr:A6E01_01690, vbr:A6E01_06280, vbr:A6E01_15470, vbr:A6E01_09370, vbr:A6E01_07405, vbr:A6E01_08670, vbr:A6E01_10290, vbr:A6E01_00245, mem:Memar_0055, vbr:A6E01_03960, vbr:A6E01_17610, vbr:A6E01_12815, vbr:A6E01_02550, tid:Thein_0147, cthi:THC_1650, vbr:A6E01_00240, vtu:IX91_18640, vcc:FAZ90_20235, mets:DK389_12320, vbr:A6E01_01580, vbr:A6E01_03710, dej:AWY79_15150, vbr:A6E01_10235, mpz:Marpi_0535, vbr:A6E01_05255, vbr:A6E01_16005, rter:IDM49_03820, vbr:A6E01_12275

Subsystem: Purine metabolism